Organism: Zea mays
Source: MapMan bin assignment (MapMan store resource 537)

Genes assigned to this bin (5):
LOC103649975, LOC100217166, LOC103655818, Zm00001d013752, LOC118472287

MapMan bin: Protein homeostasis > ubiquitin-proteasome system > 26S proteasome > 19S regulatory particle > lid subcomplex > regulatory component RPN11
Identifier: 19.2.5.2.2.7
Parent bin: Protein homeostasis > ubiquitin-proteasome system > 26S proteasome > 19S regulatory particle > lid subcomplex
